Protoheme biosynthesis in Botryotinia convoluta

Class: Porphyrin-containing compound metabolism. Proteins placed by automatic annotation (unreviewed entries).

Sub-pathway: protoheme from protoporphyrin-IX
Step 1 of 1: protoporphyrin ferrochelatase (EC 4.98.1.1). Genes: BCON_0093g00460 (A0A4Z1IF11)
  heme b + 2 H(+) = protoporphyrin IX + Fe(2+) [RHEA:22584]
